CMP-3-deoxy-D-manno-octulosonate biosynthesis in Spongiivirga citrea

Class: Nucleotide-sugar biosynthesis. Proteins placed by automatic annotation (unreviewed entries).

Sub-pathway: CMP-3-deoxy-D-manno-octulosonate from 3-deoxy-D-manno-octulosonate and CTP
Step 1 of 1: 3-deoxy-manno-octulosonate cytidylyltransferase (EC 2.7.7.38). Genes: kdsB (GWK10_10470, A0A6M0CQ64)
  3-deoxy-alpha-D-manno-oct-2-ulosonate + CTP = CMP-3-deoxy-beta-D-manno-octulosonate + diphosphate [RHEA:23448]
